A KEGG organism pathway
Organism: Adlercreutzia hattorii (Prokaryotes > Bacteria > Actinomycetota > Adlercreutzia)
Projected from a reference pathway through KEGG orthologs, so not all of it need apply to this organism.

Genes:
* ADCFC_15940: hypothetical protein [K02337; EC 2.7.7.7]
* ADCFC_04830: helicase [K02343; EC 2.7.7.7]
* ADCFC_10160: Ni/Fe-hydrogenase, b-type cytochrome subunit [K02341; EC 2.7.7.7]
* ADCFC_12500: hypothetical protein [K02340; EC 2.7.7.7]
* ADCFC_01190: two component sensor kinase [K02338; EC 2.7.7.7]
* dnaC (ADCFC_01440): hypothetical protein [K02314; EC 5.6.2.3]
* dnaG (ADCFC_12110): hypothetical protein [K02316; EC 2.7.7.101]
* hypE (ADCFC_01410): hydrogenase expression/formation protein HypE [K03111]
* ADCFC_12070: hypothetical protein [K03469; EC 3.1.26.4]
* ADCFC_14320: tRNA threonylcarbamoyladenosine dehydratase [K03470; EC 3.1.26.4]
* thrS (ADCFC_10680): threonine--tRNA ligase [K02335; EC 2.7.7.7]
* ADCFC_17340: AsnC family transcriptional regulator [K01972; EC 6.5.1.2]

Name of this pathway: DNA replication - Adlercreutzia hattorii
KEGG pathway ahat03030
Class: Genetic Information Processing > Replication and repair
